Pathway: Thiamine metabolism - Rhizobium laguerreae
KEGG pathway rlw00730
Organism: Rhizobium laguerreae (Prokaryotes > Bacteria > Alphaproteobacteria > Rhizobium)
Genes are placed on KEGG's reference pathway by orthology. The organism may not use every step.
Class: Metabolism > Metabolism of cofactors and vitamins

## Thiamine salvage pathway, HMP/HET => TMP (module M00899, complete in this genome)
1. 5-(2-Hydroxyethyl)-4-methylthiazole => 4-Methyl-5-(2-phosphooxyethyl)thiazole. ATP + 5-(2-Hydroxyethyl)-4-methylthiazole <=> ADP + 4-Methyl-5-(2-phosphooxyethyl)thiazole (R04448, EC 2.7.1.50). Catalysed by hydroxyethylthiazole kinase: thiM (RlegWSM1455_30755).
2. New starting compound: 4-Amino-5-hydroxymethyl-2-methylpyrimidine => 4-Amino-2-methyl-5-(phosphooxymethyl)pyrimidine. ATP + 4-Amino-5-hydroxymethyl-2-methylpyrimidine <=> ADP + 4-Amino-2-methyl-5-(phosphooxymethyl)pyrimidine (R03471, EC 2.7.1.49). Catalysed by hydroxymethylpyrimidine/phosphomethylpyrimidine kinase: thiD (RlegWSM1455_30745).
3. 4-Amino-2-methyl-5-(phosphooxymethyl)pyrimidine => 4-Amino-5-hydroxymethyl-2-methylpyrimidine diphosphate. ATP + 4-Amino-2-methyl-5-(phosphooxymethyl)pyrimidine <=> ADP + 4-Amino-5-hydroxymethyl-2-methylpyrimidine diphosphate (R04509, EC 2.7.4.7). Catalysed by hydroxymethylpyrimidine/phosphomethylpyrimidine kinase: thiD.
4. 4-Amino-5-hydroxymethyl-2-methylpyrimidine diphosphate + 4-Methyl-5-(2-phosphooxyethyl)thiazole => Thiamin monophosphate. 4-Amino-5-hydroxymethyl-2-methylpyrimidine diphosphate + 4-Methyl-5-(2-phosphooxyethyl)thiazole <=> Diphosphate + Thiamin monophosphate (R03223, EC 2.5.1.3). Catalysed by thiamine-phosphate pyrophosphorylase: RlegWSM1455_18060, thiE (RlegWSM1455_30750).

## Further reactions
4-Amino-5-hydroxymethyl-2-methylpyrimidine diphosphate + 2-(2-Carboxy-4-methylthiazol-5-yl)ethyl phosphate => Thiamin monophosphate. 4-Amino-5-hydroxymethyl-2-methylpyrimidine diphosphate + 2-(2-Carboxy-4-methylthiazol-5-yl)ethyl phosphate <=> Thiamin monophosphate + Diphosphate + CO2 (R10712, EC 2.5.1.3). Catalysed by thiamine-phosphate pyrophosphorylase: RlegWSM1455_18060, thiE.
Glycine => Iminoglycine. Glycine + Oxygen <=> Iminoglycine + Hydrogen peroxide (R07463, EC 1.4.3.19). Catalysed by glycine oxidase: RlegWSM1455_15830, thiO (RlegWSM1455_27185).
Thiamin monophosphate => Thiamine. Thiamin monophosphate + H2O <=> Thiamine + Orthophosphate (R02135, EC 3.1.3.100). Catalysed by ribosome biogenesis GTPase / thiamine phosphate phosphatase: rsgA (RlegWSM1455_24420).
Thiamine => Thiamin diphosphate. ATP + Thiamine <=> AMP + Thiamin diphosphate (R00619, EC 2.7.6.2). Catalysed by thiamine pyrophosphokinase: RlegWSM1455_20770.
Thiamin diphosphate => Thiamin monophosphate. Thiamin diphosphate + H2O <=> Thiamin monophosphate + Orthophosphate (R00615, EC 3.6.1.-). Catalysed by ribosome biogenesis GTPase / thiamine phosphate phosphatase: rsgA.
Thiamin diphosphate => Thiamin triphosphate. Thiamin diphosphate + ADP <=> Thiamin triphosphate + AMP (R11319, EC 2.7.4.3). Catalysed by adenylate kinase: RlegWSM1455_07525.
Thiamine => 4-Amino-5-hydroxymethyl-2-methylpyrimidine + 5-(2-Hydroxyethyl)-4-methylthiazole. Thiamine + H2O <=> 4-Amino-5-hydroxymethyl-2-methylpyrimidine + 5-(2-Hydroxyethyl)-4-methylthiazole + H+ (R02133, EC 3.5.99.2). Catalysed by thiaminase (transcriptional activator TenA): tenA (RlegWSM1455_22995), RlegWSM1455_32450.
4-Amino-5-aminomethyl-2-methylpyrimidine => 4-Amino-5-hydroxymethyl-2-methylpyrimidine. 4-Amino-5-aminomethyl-2-methylpyrimidine + H2O <=> 4-Amino-5-hydroxymethyl-2-methylpyrimidine + Ammonia (R09993, EC 3.5.99.2). Catalysed by thiaminase (transcriptional activator TenA): tenA, RlegWSM1455_32450.
D-Glyceraldehyde 3-phosphate + Pyruvate => 1-Deoxy-D-xylulose 5-phosphate. Pyruvate + D-Glyceraldehyde 3-phosphate <=> 1-Deoxy-D-xylulose 5-phosphate + CO2 (R05636, EC 2.2.1.7). Catalysed by 1-deoxy-D-xylulose-5-phosphate synthase: dxs (RlegWSM1455_02875).
[Enzyme]-cysteine + L-Cysteine => [Enzyme]-S-sulfanylcysteine. [Enzyme]-cysteine + L-Cysteine <=> [Enzyme]-S-sulfanylcysteine + L-Alanine (R07460, EC 2.8.1.7). Catalysed by cysteine desulfurase: RlegWSM1455_10660.

## Modules complete in this genome
Thiamine salvage pathway, HMP/HET => TMP (M00899)
